Organism: Vombatus ursinus. Proteins placed by automatic annotation (unreviewed entries).

Member: adenylyl-sulfate kinase (EC 2.7.1.25); sulfate adenylyltransferase (EC 2.7.7.4). Genes: PAPSS1 (A0A4X2JYB2)
  adenosine 5'-phosphosulfate + ATP = 3'-phosphoadenylyl sulfate + ADP + H(+) [RHEA:24152]
  sulfate + ATP + H(+) = adenosine 5'-phosphosulfate + diphosphate [RHEA:18133]
Other members. Genes: PAPSS2 (A0A4X2JZ84)

Pathway: sulfate assimilation (sulfur metabolism) in Vombatus ursinus.
